A KEGG organism pathway
Organism: Dermacentor silvarum (Eukaryotes > Animals > other Arthropods > Chelicerates)
Genes are placed on KEGG's reference pathway by orthology. The organism may not use every step.

[Reactions]
  Lactosylceramide => Globotriaosylceramide. UDP-D-galactose + Lactosylceramide <=> UDP + Globotriaosylceramide (R05960, EC 2.4.1.228). Catalysed by lactosylceramide 4-alpha-galactosyltransferase: 119439938, 119440329, 119449037, 119457468, 119462340, 119465378.
  Globoside => Globotriaosylceramide. H2O + Globoside <=> N-Acetyl-D-galactosamine + Globotriaosylceramide (R05963, EC 3.2.1.52). Catalysed by hexosaminidase: 119441529, 119446581, 119446582, 119446585, 119453929, 119453932, 119454603, 119461751, 119462407, 119462479.
  (Gal)4 (GalNAc)1 (Glc)1 (GlcNAc)1 (Cer)1 => (Gal)4 (GalNAc)1 (Glc)1 (GlcNAc)1 (LFuc)1 (Cer)1. GDP-L-fucose + G00103 <=> GDP + G00104 (R05904, EC 2.4.1.152). Catalysed by 4-galactosyl-N-acetylglucosaminide 3-alpha-L-fucosyltransferase: 119466642.
  Forssman antigen => Globoside. H2O + Forssman antigen <=> N-Acetyl-D-galactosamine + Globoside (R05966, EC 3.2.1.49). Catalysed by alpha-N-acetylgalactosaminidase: 119448283, 119449552, 119449553, 119449557, 119449859.
  Globoside => IV4-alpha-Gal-Gb4Cer. UDP-D-galactose + Globoside <=> UDP + IV4-alpha-Gal-Gb4Cer (R11376, EC 2.4.1.228). Catalysed by lactosylceramide 4-alpha-galactosyltransferase: 119439938, 119440329, 119449037, 119457468, 119462340, 119465378.
  NORint => NOR2 antigen. UDP-D-galactose + NORint <=> UDP + NOR2 antigen (R11377, EC 2.4.1.228). Catalysed by lactosylceramide 4-alpha-galactosyltransferase: 119439938, 119440329, 119449037, 119457468, 119462340, 119465378.

The pathway described above: Glycosphingolipid biosynthesis - globo and isoglobo series - Dermacentor silvarum
KEGG pathway dsv00603
Class: Metabolism > Glycan biosynthesis and metabolism
